A KEGG organism pathway
Organism: Thiorhodovibrio winogradskyi (Prokaryotes > Bacteria > other Gammaproteobacteria > Thiorhodovibrio)
Projected from a reference pathway through KEGG orthologs, so not all of it need apply to this organism.

Genes
  hdhA (Thiowin_03292): 7-alpha-hydroxysteroid dehydrogenase [K00076; EC 1.1.1.159]

The pathway described above: Secondary bile acid biosynthesis - Thiorhodovibrio winogradskyi
KEGG pathway twg00121
Class: Metabolism > Lipid metabolism
